Organism: Lotus japonicus
Source: MapMan bin assignment (MapMan store resource 543)

Genes assigned to this bin (3):
- lotjagi6g1v0036100_lc
- lotjagi3g1v0291100
- lotjagi6g1v0013100

MapMan bin: RNA processing > pre-RNA splicing > spliceosome assembly and disassembly > RNA helicase activities > RNA helicase (Prp16)
Identifier: 16.1.5.1.5
Parent bin: RNA processing > pre-RNA splicing > spliceosome assembly and disassembly > RNA helicase activities
